Organism: Fusarium flagelliforme. Proteins placed by automatic annotation (unreviewed entries).

Sub-pathway: L-glutamate from 2-oxoglutarate and L-glutamine (NAD(+) route)
Step 1 of 1: glutamate synthase (NADH) (EC 1.4.1.14). Genes: FIE12Z_12192 (A0A395M6Q2)
  2 L-glutamate + NAD(+) = L-glutamine + 2-oxoglutarate + NADH + H(+) [RHEA:13753]

Pathway: L-glutamate biosynthesis via GLT pathway (amino-acid biosynthesis) in Fusarium flagelliforme.
